LPS lipid A biosynthesis in Dechloromonas denitrificans

Class: Bacterial outer membrane biogenesis. Proteins placed by automatic annotation (unreviewed entries).

Member: glucosamine-1-phosphate N-acetyltransferase (EC 2.3.1.157); UDP-N-acetylglucosamine diphosphorylase (EC 2.7.7.23). Genes: glmU (AT959_04140, A0A133XMV2)
  alpha-D-glucosamine 1-phosphate + acetyl-CoA = N-acetyl-alpha-D-glucosamine 1-phosphate + CoA + H(+) [RHEA:13725]
  N-acetyl-alpha-D-glucosamine 1-phosphate + UTP + H(+) = UDP-N-acetyl-alpha-D-glucosamine + diphosphate [RHEA:13509]
Member: UDP-3-O-(3-hydroxymyristoyl)glucosamine N-acyltransferase (EC 2.3.1.191). Genes: lpxD (AT959_00160, A0A133XNY9)
  a UDP-3-O-[(3R)-3-hydroxyacyl]-alpha-D-glucosamine + a (3R)-hydroxyacyl-[ACP] = a UDP-2-N,3-O-bis[(3R)-3-hydroxyacyl]-alpha-D-glucosamine + holo-[ACP] + H(+) [RHEA:53836]
Member: lipid-A-disaccharide synthase (EC 2.4.1.182). Genes: lpxB (AT959_00145, A0A133XNY7)
  a lipid X + a UDP-2-N,3-O-bis[(3R)-3-hydroxyacyl]-alpha-D-glucosamine = a lipid A disaccharide + UDP + H(+) [RHEA:67828]
